chlorophyll cycle

Organism: Zea mays CML52
Source: MaizeGDB_E2P2_CML52 E2P2 pathway table (computationally predicted pathway/genome database)

Identifier: PWY-5068
Synonyms: chlorophyll b biosynthesis
Pathway class: Chlorophyll a Biosynthesis
Linked pathways: chlorophyll a -> chlorophyll a degradation I; phytyl diphosphate -> phytyl diphosphate biosynthesis; chlorophyllide a -> 3,8-divinyl-chlorophyllide a biosynthesis I (aerobic, light-dependent)
Evidence in the reference record: computational
References: PMID 9770552

Summary (from the reference record of this pathway):
General Information: Chlorophyll a (Chla) and chlorophyll b (Chlb) are the light harvesting pigments that function to capture photons and transfer them to the reaction centers. Chla and Chlb share the same structure except for the side chain at C-7 which is a methyl group in Chla and a formyl group in Chlb. Whereas the biosynthesis of Chla has been widely reported (see chlorophyll a biosynthesis I and chlorophyll a biosynthesis II), that of Chlb has been more elusive. Although it has long been known that Chla appears before Chlb when chlorophyll synthesis begins, little was known of the formation of the formyl group of Chlb. The discovery of the chlorophyllide a oxidase (CAO) showed that this enzyme was sufficient for the transition of a- to b-type chlorophyll pigments [PMID 10758481, 10468639]. The subsequent reduction of Chlb, back to Chla (and its hydrolysis to chlorophyllide a) suggested the existence of a cyclic pathway for chlorophylls interconversion [PMID 8576141, 16228557].

Reactions in order:
1. chlorophyllide b + phytyl diphosphate + 2 H+ => chlorophyll b + diphosphate (EC 2.5.1.62; RXN-7674)
   no enzyme is linked to this step in the database
   follows step 7
2. chlorophyll b + NAD(P)H => 71-hydroxychlorophyll a + NAD(P)+ (EC 1.1.1.294; RXN-7678)
   enzyme: chlorophyll(ide) b reductase, encoded by Zm00019ab115750, Zm00019ab208290
3. 71-hydroxychlorophyll a + 2 reduced ferredoxin [iron-sulfur] cluster + 2 H+ => chlorophyll a + 2 oxidized ferredoxin [iron-sulfur] cluster + H2O (EC 1.17.7.2; RXN-7679)
   enzyme: 7-hydroxymethyl chlorophyll a reductase, encoded by Zm00019ab037910, Zm00019ab178910
4. chlorophyll a + diphosphate => chlorophyllide a + phytyl diphosphate + H+ (EC 2.5.1.62; RXN1F-66)
   enzyme: chlorophyll synthase, encoded by Zm00019ab274370
5. chlorophyllide a + dioxygen + NADPH + H+ => 71-hydroxychlorophyllide a + H2O + NADP+ (EC 1.13.12.14; RXN-7676)
   no enzyme is linked to this step in the database
6. 71-hydroxychlorophyllide a + dioxygen + NADPH + H+ => 71-dihydroxychlorophyllide a + H2O + NADP+ (EC 1.13.12.14; RXN-7677)
   no enzyme is linked to this step in the database
7. 71-dihydroxychlorophyllide a => chlorophyllide b + H2O (RXN-18400; spontaneous)

Genes (5): Zm00019ab115750, Zm00019ab208290, Zm00019ab037910, Zm00019ab178910, Zm00019ab274370
